Pathway: Glycolysis / Gluconeogenesis - Leptotrichia hongkongensis
KEGG pathway lhg00010
Organism: Leptotrichia hongkongensis (Prokaryotes > Bacteria > Fusobacteriota > Leptotrichia)
The steps and any description are KEGG's general ones. This genome's genes are matched to them by orthology.
Class: Metabolism > Carbohydrate metabolism

Glycolysis is the process of converting glucose into pyruvate and generating small amounts of ATP (energy) and NADH (reducing power). It is a central pathway that produces important precursor metabolites: six-carbon compounds of glucose-6P and fructose-6P and three-carbon compounds of glycerone-P, glyceraldehyde-3P, glycerate-3P, phosphoenolpyruvate, and pyruvate. Acetyl-CoA, another important precursor metabolite, is produced by oxidative decarboxylation of pyruvate. When the enzyme genes of this pathway are examined in completely sequenced genomes, the reaction steps of three-carbon compounds from glycerone-P to pyruvate form a conserved core module, which is found in almost all organisms and which sometimes contains operon structures in bacterial genomes. Gluconeogenesis is a synthesis pathway of glucose from noncarbohydrate precursors. It is essentially a reversal of glycolysis with minor variations of alternative paths.

[Glycolysis (Embden-Meyerhof pathway), glucose => pyruvate (module M00001, complete in this genome)]
(1) alpha-D-Glucose => alpha-D-Glucose 6-phosphate. ATP + alpha-D-Glucose <=> ADP + alpha-D-Glucose 6-phosphate (R01786, EC 2.7.1.2). Catalysed by glucokinase: JMUB5056_0941.
(2) alpha-D-Glucose 6-phosphate <=> D-Fructose 6-phosphate (R13199, EC 5.3.1.9). Catalysed by glucose-6-phosphate isomerase: pgi (JMUB5056_2058).
(3) D-Fructose 6-phosphate => D-Fructose 1,6-bisphosphate. ATP + D-Fructose 6-phosphate <=> ADP + D-Fructose 1,6-bisphosphate (R00756, EC 2.7.1.11). Catalysed by 6-phosphofructokinase 1: JMUB5056_1306.
(4) D-Fructose 1,6-bisphosphate <=> Glycerone phosphate + D-Glyceraldehyde 3-phosphate (R01068, EC 4.1.2.13). Catalysed by fructose-bisphosphate aldolase, class I: fda (JMUB5056_1777); fructose-bisphosphate aldolase, class II: JMUB5056_0227.
(5) Glycerone phosphate <=> D-Glyceraldehyde 3-phosphate. D-Glyceraldehyde 3-phosphate <=> Glycerone phosphate (R01015, EC 5.3.1.1). Catalysed by triosephosphate isomerase (TIM): JMUB5056_1872.
(6) D-Glyceraldehyde 3-phosphate <=> 3-Phospho-D-glyceroyl phosphate. D-Glyceraldehyde 3-phosphate + Orthophosphate + NAD+ <=> 3-Phospho-D-glyceroyl phosphate + NADH + H+ (R01061, EC 1.2.1.12). Catalysed by glyceraldehyde 3-phosphate dehydrogenase (phosphorylating): JMUB5056_0058.
(7) 3-Phospho-D-glyceroyl phosphate <=> 3-Phospho-D-glycerate. ATP + 3-Phospho-D-glycerate <=> ADP + 3-Phospho-D-glyceroyl phosphate (R01512, EC 2.7.2.3). Catalysed by phosphoglycerate kinase: JMUB5056_2092.
(8) 3-Phospho-D-glycerate <=> 2-Phospho-D-glycerate. 2-Phospho-D-glycerate <=> 3-Phospho-D-glycerate (R01518, EC 5.4.2.11, 5.4.2.12). Catalysed by 2,3-bisphosphoglycerate-dependent phosphoglycerate mutase: JMUB5056_0339; 2,3-bisphosphoglycerate-independent phosphoglycerate mutase: JMUB5056_1503.
(9) 2-Phospho-D-glycerate <=> Phosphoenolpyruvate. 2-Phospho-D-glycerate <=> Phosphoenolpyruvate + H2O (R00658, EC 4.2.1.11). Catalysed by enolase 1/2/3: eno (JMUB5056_1950).
(10) Phosphoenolpyruvate => Pyruvate. ATP + Pyruvate <=> ADP + Phosphoenolpyruvate (R00200, EC 2.7.1.40). Catalysed by pyruvate kinase: JMUB5056_1305.

[Pyruvate oxidation, pyruvate => acetyl-CoA (module M00307, complete in this genome)]
(1) Pyruvate + Thiamin diphosphate => 2-(alpha-Hydroxyethyl)thiamine diphosphate. Pyruvate + Thiamin diphosphate <=> 2-(alpha-Hydroxyethyl)thiamine diphosphate + CO2 (R00014, EC 1.2.4.1). Catalysed by pyruvate dehydrogenase E1 component subunit alpha: JMUB5056_0301; pyruvate dehydrogenase E1 component subunit beta: JMUB5056_0302.
(2) 2-(alpha-Hydroxyethyl)thiamine diphosphate + Enzyme N6-(lipoyl)lysine <=> [Dihydrolipoyllysine-residue acetyltransferase] S-acetyldihydrolipoyllysine + Thiamin diphosphate (R03270, EC 1.2.4.1). Catalysed by pyruvate dehydrogenase E1 component subunit alpha: JMUB5056_0301; pyruvate dehydrogenase E1 component subunit beta: JMUB5056_0302.
(3) [Dihydrolipoyllysine-residue acetyltransferase] S-acetyldihydrolipoyllysine <=> Acetyl-CoA + Enzyme N6-(dihydrolipoyl)lysine. Acetyl-CoA + Enzyme N6-(dihydrolipoyl)lysine <=> CoA + [Dihydrolipoyllysine-residue acetyltransferase] S-acetyldihydrolipoyllysine (R02569, EC 2.3.1.12). Catalysed by pyruvate dehydrogenase E2 component (dihydrolipoyllysine-residue acetyltransferase): JMUB5056_0303.
- Alternative to steps 1-3: Pyruvate => Acetyl-CoA. Pyruvate + CoA + NAD+ <=> Acetyl-CoA + CO2 + NADH + H+ (R00209, EC 1.2.1.104). Catalysed by pyruvate dehydrogenase E1 component subunit alpha: JMUB5056_0301; pyruvate dehydrogenase E1 component subunit beta: JMUB5056_0302; dihydrolipoyl dehydrogenase: lpdA (JMUB5056_0304); pyruvate dehydrogenase E2 component (dihydrolipoyllysine-residue acetyltransferase): JMUB5056_0303. Alternatively: 2 Reduced ferredoxin + Acetyl-CoA + CO2 + 2 H+ <=> 2 Oxidized ferredoxin + Pyruvate + CoA (R01196, EC 1.2.7.1). Catalysed by pyruvate-ferredoxin/flavodoxin oxidoreductase: JMUB5056_0382. Alternatively: Pyruvate + CoA + Oxidized flavodoxin <=> Acetyl-CoA + CO2 + Reduced flavodoxin (R10866, EC 1.2.8.1). Catalysed by pyruvate-ferredoxin/flavodoxin oxidoreductase: JMUB5056_0382.
(4) Enzyme N6-(dihydrolipoyl)lysine <=> Enzyme N6-(lipoyl)lysine. Enzyme N6-(dihydrolipoyl)lysine + NAD+ <=> Enzyme N6-(lipoyl)lysine + NADH + H+ (R07618, EC 1.8.1.4). Catalysed by dihydrolipoyl dehydrogenase: lpdA.

[Further reactions]
- Oxaloacetate => Phosphoenolpyruvate. ATP + Oxaloacetate <=> ADP + Phosphoenolpyruvate + CO2 (R00341, EC 4.1.1.49). Catalysed by phosphoenolpyruvate carboxykinase (ATP): JMUB5056_2130.
- beta-D-Glucose => beta-D-Glucose 6-phosphate. ATP + beta-D-Glucose <=> ADP + beta-D-Glucose 6-phosphate (R01600, EC 2.7.1.2). Catalysed by glucokinase: JMUB5056_0941.
- alpha-D-Glucose 6-phosphate <=> beta-D-Glucose 6-phosphate (R02739, EC 5.3.1.9). Catalysed by glucose-6-phosphate isomerase: pgi.
- alpha-D-Glucose 6-phosphate <=> beta-D-Fructose 6-phosphate (R02740, EC 5.3.1.9). Catalysed by glucose-6-phosphate isomerase: pgi.
- D-Glyceraldehyde 3-phosphate => 3-Phospho-D-glycerate. D-Glyceraldehyde 3-phosphate + NADP+ + H2O <=> 3-Phospho-D-glycerate + NADPH + H+ (R01058, EC 1.2.1.9). Catalysed by glyceraldehyde-3-phosphate dehydrogenase (NADP+): JMUB5056_2028.
- Ethanol <=> Acetaldehyde. Ethanol + NAD+ <=> Acetaldehyde + NADH + H+ (R00754, EC 1.1.1.1). Catalysed by acetaldehyde dehydrogenase / alcohol dehydrogenase: JMUB5056_0414; alcohol dehydrogenase, propanol-preferring: JMUB5056_0567.
- D-Glucose 1-phosphate <=> alpha-D-Glucose 6-phosphate (R00959, EC 5.4.2.2). Catalysed by phosphoglucomutase: JMUB5056_0162.
- D-Glucose => alpha-D-Glucose 6-phosphate. Protein N(pi)-phospho-L-histidine + D-Glucose <=> Protein histidine + alpha-D-Glucose 6-phosphate (R02738, EC 2.7.1.199). Catalysed by sugar PTS system EIIA component: JMUB5056_0917; glucose PTS system EIICBA or EIICB component: JMUB5056_1514.
- Salicin => Salicin 6-phosphate. Protein N(pi)-phospho-L-histidine + Salicin <=> Protein histidine + Salicin 6-phosphate (R04394, EC 2.7.1.-). Catalysed by sugar PTS system EIIA component: JMUB5056_0917.
- Salicin 6-phosphate => beta-D-Glucose 6-phosphate. Salicin 6-phosphate + H2O <=> Salicyl alcohol + beta-D-Glucose 6-phosphate (R05134, EC 3.2.1.86). Catalysed by 6-phospho-beta-glucosidase: JMUB5056_1297; 6-phospho-beta-glucosidase: JMUB5056_0080.
- Arbutin => Arbutin 6-phosphate. Protein N(pi)-phospho-L-histidine + Arbutin <=> Protein histidine + Arbutin 6-phosphate (R05132, EC 2.7.1.-). Catalysed by sugar PTS system EIIA component: JMUB5056_0917.
- Arbutin 6-phosphate => beta-D-Glucose 6-phosphate. Arbutin 6-phosphate + H2O <=> Hydroquinone + beta-D-Glucose 6-phosphate (R05133, EC 3.2.1.86). Catalysed by 6-phospho-beta-glucosidase: JMUB5056_1297; 6-phospho-beta-glucosidase: JMUB5056_0080.

[Compounds on the reference map, across all species]
Pyruvate; Acetyl-CoA; D-Glucose; Acetate; Oxaloacetate; Thiamin diphosphate; Phosphoenolpyruvate; Acetaldehyde; D-Fructose 6-phosphate; D-Glucose 1-phosphate; Glycerone phosphate; D-Glyceraldehyde 3-phosphate; (S)-Lactate; 3-Phospho-D-glycerate; beta-D-Glucose; 3-Phospho-D-glyceroyl phosphate; alpha-D-Glucose; D-Fructose 1,6-bisphosphate; Ethanol; 2-Phospho-D-glycerate; alpha-D-Glucose 6-phosphate; 2,3-Bisphospho-D-glycerate; beta-D-Glucose 6-phosphate; Salicin; 2-(alpha-Hydroxyethyl)thiamine diphosphate; Arbutin; Arbutin 6-phosphate; Salicin 6-phosphate; Enzyme N6-(lipoyl)lysine; Enzyme N6-(dihydrolipoyl)lysine; [Dihydrolipoyllysine-residue acetyltransferase] S-acetyldihydrolipoyllysine

[Modules complete in this genome]
- Glycolysis, core module involving three-carbon compounds (M00002)
- Glycolysis (Embden-Meyerhof pathway), glucose => pyruvate (M00001)
- Pyruvate oxidation, pyruvate => acetyl-CoA (M00307)

[Related pathways]
- Citrate cycle (TCA cycle); Pentose phosphate pathway; Starch and sucrose metabolism; Pyruvate metabolism; Propanoate metabolism; Carbon fixation by Calvin cycle
